# Cell cycle - Caulobacter - Rickettsia philipii
KEGG pathway rph04112
Organism: Rickettsia philipii (Prokaryotes > Bacteria > Alphaproteobacteria > Rickettsia)
Derived from the reference map by orthology, which does not show that the pathway is active here.
Class: Cellular Processes > Cell growth and death

Interactions and regulation (reference wiring, genes placed by orthology):
* Key: -> activation, -| inhibition, => induced expression, =| repressed expression, --- binding, -+- dissociation, ..> indirect effect, -/- lost interaction, ... state change.
* RSA_01720 [pleC] -> pleD (phosphorylation)
* dnaA => RSA_04450 [dnaB]
* the complex of clpP + clpX -| RSA_00565 [ctrA]
* RSA_00565 [ctrA] => RSA_01855 [ftsQ]; RSA_05630 [ftsZ]; RSA_01860 [ftsA]; RSA_03105 [ftsW]; murG; pleD

Genes:
* RSA_03495: ATP-dependent protease La [K01338; EC 3.4.21.53]
* clpP (RSA_03990): ATP-dependent Clp protease proteolytic subunit [K01358; EC 3.4.21.92]
* dnaA (RSA_05070): chromosomal replication initiation protein [K02313]
* RSA_04450: replicative DNA helicase [K02314; EC 5.6.2.3]
* pleD (RSA_01780): response regulator PleD [K02488; EC 2.7.7.65]
* murG (RSA_03110): undecaprenyldiphospho-muramoylpentapeptide beta-N-acetylglucosaminyltransferase [K02563; EC 2.4.1.227]
* RSA_05630: cell division protein FtsZ [K03531]
* clpX (RSA_05955): ATP-dependent protease ATP-binding subunit ClpX [K03544]
* RSA_03105: cell division protein FtsW [K03588; EC 2.4.99.28]
* RSA_01855: cell division protein ftsQ [K03589]
* RSA_01860: cell division protein FtsA [K03590]
* RSA_07365: aspartyl protease family protein [K06985]
* RSA_01720: sensory transduction protein kinase [K07716; EC 2.7.13.3]
* RSA_01105: M50 family membrane endopeptidase [K11749; EC 3.4.24.-]
* RSA_00565: transcriptional activator protein czcR [K13584]
